Exopolysaccharide biosynthesis - Vibrio rotiferianus
KEGG pathway vro00543
Organism: Vibrio rotiferianus (Prokaryotes > Bacteria > other Gammaproteobacteria > Vibrio)
Genes are placed on KEGG's reference pathway by orthology. The organism may not use every step.
Class: Metabolism > Glycan biosynthesis and metabolism

Genes:
- BSZ04_06775: undecaprenyl-phosphate glucose phosphotransferase [K03606; EC 2.7.8.31]
- BSZ04_22125: undecaprenyl-phosphate alpha-N-acetylglucosaminyl 1-phosphate transferase [K02851; EC 2.7.8.33, 2.7.8.35]
- BSZ04_09160: serine O-acetyltransferase [K00640; EC 2.3.1.30]
- BSZ04_22320: hypothetical protein [K13665]
